Pathway: Peroxisome - Croceicoccus naphthovorans
KEGG pathway cna04146
Organism: Croceicoccus naphthovorans (Prokaryotes > Bacteria > Alphaproteobacteria > Croceicoccus)
Projected from a reference pathway through KEGG orthologs, so not all of it need apply to this organism.
Only part of this genome's gene assignments is listed here.
Class: Cellular Processes > Transport and catabolism

## Genes
AB433_06125: isocitrate dehydrogenase [K00031; EC 1.1.1.42]
AB433_16090: AMP-dependent synthetase [K01897; EC 6.2.1.3]
AB433_16315: AMP-dependent synthetase [K01897; EC 6.2.1.3]
AB433_12030: hypothetical protein [K03426; EC 3.6.1.22]
AB433_07155: catalase [K03781; EC 1.11.1.6]
AB433_01370: superoxide dismutase [K04564; EC 1.15.1.1]
AB433_12645: superoxide dismutase [K04564; EC 1.15.1.1]
AB433_10060: hypothetical protein [K04565; EC 1.15.1.1]
